Ether lipid biosynthesis in Cimex lectularius

Class: Glycerolipid metabolism. Proteins placed by automatic annotation (unreviewed entries).

Member: alkylglycerone-phosphate synthase (EC 2.5.1.26). Genes: LOC106670958 (A0A8I6S771)
  a long chain fatty alcohol + a 1-acylglycerone 3-phosphate = a 1-O-alkylglycerone 3-phosphate + a long-chain fatty acid + H(+) [RHEA:36171]
